Pentose phosphate pathway in Mycobacterium basiliense
Subsystem of 2094119.3 (emmamglass/ProbioticsAndWomensHealth), a genome-scale metabolic model of Mycobacterium basiliense. It holds 16 reactions and 25 genes.
The model file names no subsystems; reactions are grouped by the subsystem or pathway that their identifiers have in BiGG, VMH, KEGG or MetaCyc, so a group may be only a fragment of its pathway.
Gene identifiers with a prefix, such as mtn:ERDMAN_2713, appear to be sequence matches in KEGG and can belong to other species.

reaction | equation | compartment | EC | gene rule | PMID
rxn38284_c: 5-phosphoribose isomerase | ribose-5-phosphate <=> D-Ribulose5-phosphate | cytosol | 5.3.1.6 | mtn:ERDMAN_2713 | -
rxn38009_c: Phosphogluconate Dehydrogenase (Decarboxylating) | 6-Phospho-D-gluconate + NADP <=> NADPH + CO2 + D-Ribulose5-phosphate | cytosol | 1.1.1.351, 1.1.1.44 | mkr:MKOR_00050 or mmae:MMARE11_41570 or aot:AcetOri_orf01937 or snu:SPNA45_01674 or mmi:MMAR_2718 | -
rxn28146_c: Erythrose-4-Phosphate Epimerase | D-Ribulose5-phosphate <=> D-Xylulose5-phosphate | cytosol | 5.1.3.1 | mxe:MYXE_05870 or mmi:MMAR_2217 | -
rxn34273_c: Transketolase | D-Xylulose5-phosphate + alpha-D-Ribose 5-phosphate <=> Glyceraldehyde3-phosphate + Sedoheptulose7-phosphate | cytosol | 2.2.1.1 | mkn:MKAN_27020 or rfa:A3L23_04943 | -
rxn33318_c: Transaldolase | Glyceraldehyde3-phosphate + Sedoheptulose7-phosphate <=> D-Erythrose4-phosphate + D-fructose-6-phosphate | cytosol | 2.2.1.2 | mmae:MMARE11_21750 | -
rxn27536_c: D-Fructose 6-phosphate:D-glyceraldehyde-3-phosphate glycolaldehyde transferase | D-Xylulose5-phosphate + D-Erythrose4-phosphate <=> Glyceraldehyde3-phosphate + 6-O-phosphonato-beta-D-fructofuranose | cytosol | 2.2.1.1 | mkn:MKAN_27020 or rfa:A3L23_04943 | -
rxn00784_c: 2-Deoxy-D-Ribose-5-Phosphate Acetaldehyde-Lyase (D-Glyceraldehyde-3-Phosphate-Forming) | deoxyribose-5-phosphate <=> Acetaldehyde + Glyceraldehyde3-phosphate | cytosol | 4.1.2.4 | mkn:MKAN_18295 | -
rxn01187_c: D-Xylulose 5-Phosphate D-Glyceraldehyde-3-Phosphate-Lyase (Adding Phosphate; Acetyl-Phosphate-Forming) | Phosphate + D-Xylulose5-phosphate => H2O + Glyceraldehyde3-phosphate + Acetylphosphate | cytosol | 4.1.2.22, 4.1.2.9 | mli:MULP_02495 | -
rxn38115_c: 6-phosphoglucose dehydrogenase | beta-D-Glucose 6-phosphate + NADP <=> 6-phospho-D-glucono-1-5-lactone + NADPH + H+ | cytosol | 1.1.1.49 | mmae:MMARE11_41580 or mul:MUL_1842 | -
rxn19018_c: 6-Phosphogluconolactonase | H2O + 6-phospho-D-glucono-1-5-lactone <=> H+ + 6-Phospho-D-gluconate | cytosol | 3.1.1.31 | mul:MUL_1840 | -
rxn34226_c: Gluconokinase | ATP + GLCN <=> ADP + H+ + 6-Phospho-D-gluconate | cytosol | 2.7.1.12 | mnv:MNVI_42880 | -
rxn27876_c: ATP:(R)-glycerate 2-phosphotransferase | ATP + Glycerate <=> ADP + H+ + 2-Phospho-D-glycerate | cytosol | 2.7.1.-, 2.7.1.165, 2.7.1.31 | rhq:IM25_16450 or caer:CSV91_07250 or mkn:MKAN_02935 | -
rxn34262_c: Phosphoglucomutase | Ribose 1-phosphate <=> alpha-D-Ribose 5-phosphate | cytosol | 5.4.2.2, 5.4.2.7 | salx:SALLE_v1c03860 or mmae:MMARE11_15040 | -
rxn01107_c: D-Glucono-1,5-lactone lactonohydrolase | Gluconolactone + H2O <=> GLCN + H+ | cytosol | 3.1.1.17 | mass:CR152_09365 | -
rxn01279_c: D-Gluconate:(acceptor) 2-oxidoreductase | GLCN + FAD <=> 2-Dehydro-D-gluconate + FADH2 | cytosol | 1.1.99.3 | hyg:AUC43_08970 | -
rxn38273_c: 5-phosphoribose pyrophosphorylase | ATP + ribose-5-phosphate <=> AMP + H+ + PRPP | cytosol | 2.7.6.1 | mmi:MMAR_4468 | -

Genes: mtn:ERDMAN_2713, mmae:MMARE11_21750, mmae:MMARE11_41580, mul:MUL_1842, mkr:MKOR_00050, mmae:MMARE11_41570, aot:AcetOri_orf01937, snu:SPNA45_01674, mmi:MMAR_2718, mul:MUL_1840, rhq:IM25_16450, caer:CSV91_07250, mkn:MKAN_02935, salx:SALLE_v1c03860, mmae:MMARE11_15040, mkn:MKAN_27020, rfa:A3L23_04943, hyg:AUC43_08970, mli:MULP_02495, mass:CR152_09365, mkn:MKAN_18295, mxe:MYXE_05870, mmi:MMAR_2217, mmi:MMAR_4468, mnv:MNVI_42880